A KEGG organism pathway
Organism: Micromonospora tulbaghiae (Prokaryotes > Bacteria > Actinomycetota > Micromonospora)
The steps and any description are KEGG's general ones. This genome's genes are matched to them by orthology.

## Genes
- CSH63_22820: Ku protein [K10979]
- CSH63_18810: ATP-dependent DNA ligase [K01971; EC 6.5.1.1]
- CSH63_22810: ATP-dependent DNA ligase [K01971; EC 6.5.1.1]
- CSH63_22815: DNA ligase [K01971; EC 6.5.1.1]
- CSH63_31535: ATP-dependent DNA ligase [K01971; EC 6.5.1.1]

The pathway described above: Non-homologous end-joining - Micromonospora tulbaghiae
KEGG pathway mtua03450
Class: Genetic Information Processing > Replication and repair

Nonhomologous end joining (NHEJ) eliminates DNA double-strand breaks (DSBs) by direct ligation. NHEJ involves binding of the KU heterodimer to double-stranded DNA ends, recruitment of DNA-PKcs (MRX complex in yeast), processing of ends, and recruitment of the DNA ligase IV (LIG4)-XRCC4 complex, which brings about ligation. A recent study shows that bacteria accomplish NHEJ using just two proteins (Ku and DNA ligase), whereas eukaryotes require many factors. NHEJ repairs DSBs at all stages of the cell cycle, bringing about the ligation of two DNA DSBs without the need for sequence homology, and so is error-prone.
